MapMan bin: RNA biosynthesis > transcriptional regulation > transcriptional co-regulator (Oberon)
Species: Beta vulgaris subsp. vulgaris
Database: MapMan bin assignment (MapMan store resource 534)
Identifier: 15.5.56
Parent bin: RNA biosynthesis > transcriptional regulation

Genes assigned to this bin (3):
- bv4_072880_cksm
- bv6_144520_ezuw
- bv9_225080_ssaz
